MapMan bin: Cytoskeleton organisation > microfilament network > actin polymerisation > SCAR/WAVE ARP2/3-activating complex > component NAP1
Species: Oryza sativa Japonica Group
Database: MapMan bin assignment (MapMan store resource 541)
Identifier: 20.2.2.2.2
Parent bin: Cytoskeleton organisation > microfilament network > actin polymerisation > SCAR/WAVE ARP2/3-activating complex

Genes assigned to this bin (1):
- LOC4346211 (probable protein NAP1)
